EMBL GEMs Sphingobium herbicidovorans MH: Transport, Outer Membrane
Organism: Sphingobium herbicidovorans MH
24 reactions and 12 genes.
The model file names no subsystems; reactions are grouped by the subsystem or pathway that their identifiers have in BiGG, VMH, KEGG or MetaCyc, so a group may be only a fragment of its pathway.

- 3,4-Dihydroxybenzoate [extracellular space] <=> 3,4-Dihydroxybenzoate [periplasm]. 3,4DHBZt2, no gene assigned.
- 3-Methylbutanoic acid [extracellular space] <=> 3-Methylbutanoic acid [periplasm]. 3-methylbutanoic acid transport via diffusion (extracellular to periplasm), encoded by WP_037464915.1 or WP_094182648.1.
- 4-Hydroxybenzoate [extracellular space] <=> 4-Hydroxybenzoate [periplasm]. 4-Hydroxybenzoate transport (extracellular), encoded by WP_037464915.1 or WP_094182648.1.
- Arsenate [extracellular space] <=> Arsenate [periplasm]. Arsenate transporter (extracellular to periplasm), encoded by WP_037464915.1 or WP_094182648.1.
- Benzyl alcohol [periplasm] <=> Benzyl alcohol [extracellular space]. Benzyl alcohol transport via diffusion (extraorganism to periplasm), encoded by WP_037464915.1 or WP_094182648.1.
- Benzoate [extracellular space] <=> Benzoate [periplasm]. Benzoate transport via diffusion (extracellular to periplasm), encoded by WP_037464915.1 or WP_094182648.1.
- Catechol [extracellular space] <=> Catechol [periplasm]. Catechol transport via diffusion  extracellular to periplasm, no gene assigned.
- Dodecanoate (n-C12:0) [extracellular space] => Dodecanoate (n-C12:0) [periplasm]. Fatty acid (dodecanoate) transport via facilitated irreversible diffusion (extracellular to periplasm), encoded by WP_037468985.1.
- Guanine [extracellular space] <=> Guanine [periplasm]. Guanine transport via diffusion (extracellular to periplasm), encoded by WP_037464915.1 or WP_094182648.1.
- Hexadecanoate (n-C16:0) [extracellular space] => Hexadecanoate (n-C16:0) [periplasm]. Hexadecanoate transport via facilitated irreversible diffusion (extracellular to periplasm), encoded by WP_037468985.1.
- Hexadecenoate (n-C16:1) [extracellular space] => Hexadecenoate (n-C16:1) [periplasm]. Hexadecenoate transport via facilitated irreversible diffusion (extracellular to periplasm), encoded by WP_037468985.1.
- 4-Hydroxyphenylacetate [extracellular space] <=> 4-Hydroxyphenylacetate [periplasm]. 4-hydroxyphenylacetate transport via diffusion (extracellular to periplasm), encoded by WP_037469364.1.
- Isobutyrate [extracellular space] <=> Isobutyrate [periplasm]. Isobutyrate transport via diffusion (extracellular to periplasm), encoded by WP_037464915.1 or WP_094182648.1.
- Octadecanoate (n-C18:0) [extracellular space] => Octadecanoate (n-C18:0) [periplasm]. Octadecanoate transport via facilitated irreversible diffusion (extracellular to periplasm), encoded by WP_037468985.1.
- Octadecenoate (n-C18:1) [extracellular space] => Octadecenoate (n-C18:1) [periplasm]. Octadecenoate (n-C18:1) transport via facilitated irreversible diffusion (extracellular to periplasm), encoded by WP_037468985.1.
- Oxalate [extracellular space] <=> Oxalate [periplasm]. Oxalate:Formate antiporter (extracellular to periplasm), encoded by WP_037464915.1 or WP_094182648.1.
- H+ [periplasm] + Salmochelin-S4-Fe-III [extracellular space] => H+ [cytosol] + Salmochelin-S4-Fe-III [periplasm]. Salmochelin S4 Fe III transport via ton system extracellular, encoded by (WP_037461753.1 and WP_037465401.1 and WP_037465404.1 and WP_051908578.1) or (WP_037465401.1 and WP_037465404.1 and WP_051908578.1 and WP_081570490.1).
- Toluene [extracellular space] <=> Toluene [periplasm]. Toluene  outer membrane porin transport, encoded by WP_037464915.1 or WP_094182648.1.
- Tetradecanoate (n-C14:0) [extracellular space] => Tetradecanoate (n-C14:0) [periplasm]. Tetradecanoate transport via facilitated irreversible diffusion (extracellular to periplasm), encoded by WP_037468985.1.
- Tetradecenoate (n-C14:1) [extracellular space] => Tetradecenoate (n-C14:1) [periplasm]. Tetradecenoate transport via facilitated irreversible diffusion (extracellular to periplasm), encoded by WP_037468985.1.
- Novobiocin [extracellular space] <=> Novobiocin [periplasm]. Novobiocin transport via diffusion (extracellular to periplasm), spontaneous (no gene).
- H+ [periplasm] + Novobiocin [periplasm] => H+ [cytosol] + Novobiocin [extracellular space]. Novobiocin transport via TolC system, encoded by WP_037461544.1 and WP_037466956.1 and WP_094182664.1.
- Rifampin [extracellular space] <=> Rifampin [periplasm]. Rifampin transport via diffusion (extracellular to periplasm), spontaneous (no gene).
- H+ [periplasm] + Rifampin [periplasm] => H+ [cytosol] + Rifampin [extracellular space]. Rifampin transport via TolC system, encoded by WP_037461544.1 and WP_037466956.1 and WP_094182664.1.

Genes: WP_037464915.1, WP_094182648.1, WP_037468985.1, WP_037469364.1, WP_037461544.1, WP_037466956.1, WP_094182664.1, WP_037461753.1, WP_037465401.1, WP_037465404.1, WP_051908578.1, WP_081570490.1